External stimuli response > toxic compounds > heavy metal
Davidia involucrata, MapMan bin assignment (PLAZA 5.0)

Identifier: 26.7.1
Parent bin: External stimuli response > toxic compounds
Child terms with annotated genes: External stimuli response > toxic compounds > heavy metal > metallothionein (7)

External stimuli response > toxic compounds > heavy metal > metallothionein (7):
- Dinv17000
- Dinv37173
- Dinv12424
- Dinv35604
- Dinv43151
- Dinv37174
- Dinv42949
